Organism: Halothiobacillus neapolitanus c2. Proteins placed by automatic annotation (unreviewed entries).

Sub-pathway: L-homocysteine from O-succinyl-L-homoserine
Step 1 of 1. Genes: metZ (Hneap_1511, D0L0W9)
  O-succinyl-L-homoserine + hydrogen sulfide = L-homocysteine + succinate [RHEA:27826]

Sub-pathway: L-homoserine from L-aspartate
Step 1 of 3: aspartate kinase (EC 2.7.2.4). Genes: Hneap_0358 (D0KXP8)
  L-aspartate + ATP = 4-phospho-L-aspartate + ADP [RHEA:23776]
Step 2 of 3: aspartate-semialdehyde dehydrogenase (EC 1.2.1.11). Genes: asd (Hneap_1715, D0L1G5)
  L-aspartate 4-semialdehyde + phosphate + NADP(+) = 4-phospho-L-aspartate + NADPH + H(+) [RHEA:24284]
Step 3 of 3: homoserine dehydrogenase (EC 1.1.1.3). Genes: Hneap_1393 (D0L0K4)
  L-homoserine + NAD(+) = L-aspartate 4-semialdehyde + NADH + H(+) [RHEA:15757]

Sub-pathway: L-methionine from L-homocysteine (MetE route)
Step 1 of 1: 5-methyltetrahydropteroyltriglutamate--homocysteine S-methyltransferase (EC 2.1.1.14). Genes: metE (Hneap_0642, D0KYH2)
  5-methyltetrahydropteroyltri-L-glutamate + L-homocysteine = tetrahydropteroyltri-L-glutamate + L-methionine [RHEA:21196]

Sub-pathway: L-methionine from L-homocysteine (MetH route)
Step 1 of 1: methionine synthase (EC 2.1.1.13). Genes: Hneap_0657 (D0KYI6)
  (6S)-5-methyl-5,6,7,8-tetrahydrofolate + L-homocysteine = (6S)-5,6,7,8-tetrahydrofolate + L-methionine [RHEA:11172]

Pathway: L-methionine biosynthesis via de novo pathway (amino-acid biosynthesis) in Halothiobacillus neapolitanus c2.
